Organism: Physcomitrium patens
Source: MapMan bin assignment (PLAZA 5.0)

Controlled reactive oxygen generation (5):
- LOC112273003 (respiratory burst oxidase homolog protein B)
- LOC112273311 (xanthine dehydrogenase 1)
- LOC112276389 (respiratory burst oxidase homolog protein D)
- LOC112287224 (respiratory burst oxidase homolog protein B)
- Pp3c23_10130

Enzymatic reactive oxygen scavenging (24):
- LOC112286255 (superoxide dismutase [Cu-Zn], chloroplastic)
- LOC112287048 (superoxide dismutase [Cu-Zn], chloroplastic)
- LOC112282106 (catalase isozyme 1)
- LOC112275088 (catalase isozyme C)
- LOC112284296 (superoxide dismutase [Fe], chloroplastic)
- LOC112294138 (copper chaperone for superoxide dismutase, chloroplastic/cytosolic)
- Pp3c11_1900
- Pp3c20_19310
- LOC112282137 (putative phospholipid hydroperoxide glutathione peroxidase)
- LOC112293646 (superoxide dismutase [Fe], chloroplastic)
- LOC112290297 (uncharacterized LOC112290297)
- LOC112295083 (uncharacterized LOC112295083)
- LOC112276758 (superoxide dismutase [Cu-Zn])
- LOC112295181 (catalase isozyme 2)
- Pp3c19_6540
- LOC112280871 (putative phospholipid hydroperoxide glutathione peroxidase)
- LOC112294686 (putative phospholipid hydroperoxide glutathione peroxidase)
- Pp3c17_13017
- LOC112294950 (copper chaperone for superoxide dismutase, chloroplastic/cytosolic)
- Pp3c19_6580
- Pp3c20_17920
- LOC112274222 (copper chaperone for superoxide dismutase, chloroplastic/cytosolic)
- Pp3s42_330
- LOC112295719 (superoxide dismutase [Mn], mitochondrial)

Glutathione-based regulation (31):
LOC112288003, LOC112287584, LOC112277674, LOC112284925, LOC112292619, LOC112294428, LOC112281175, LOC112278939, LOC112289817, LOC112289734, LOC112272639, LOC112285362, LOC112294083, LOC112274747, Pp3c3_31590, Pp3c7_5320, LOC112284321, LOC112290949, LOC112294079, LOC112275763, LOC112283571, LOC112294325, LOC112284977, LOC112292841, LOC112281303,
LOC112278860, LOC112284814, TCHQD5, LOC112294592, LOC112280397, LOC112281537

Thiol-based regulation (52):
LOC112284546, LOC112285975, LOC112281914, Pp3c26_13840, LOC112294695, LOC112279564, Pp3c13_5320, LOC112284744, LOC112290930, LOC112294690, LOC112279499, LOC112287788, LOC112278212, LOC112283983, LOC112287677, LOC112280455, LOC112290498, Pp3c26_13800, LOC112280892, LOC112292720, LOC112292352, LOC112273513, LOC112290846, LOC112278167, LOC112286750,
LOC112281825, LOC112293136, LOC112274888, Pp3c2_15400, LOC112279724, LOC112295684, LOC112281908, LOC112276921, Pp3s30_820, LOC112277170, Pp3c1_21230, Pp3c13_5350, LOC112274448, Pp3c20_21100, LOC112276002, LOC112289125, LOC112280531, Pp3c1_21200, LOC112280690, Pp3c4_29510, LOC112278376, LOC112285913, LOC112290955, LOC112274798, LOC112285867,
LOC112283377, LOC112289116

Ascorbate-based regulation (40):
LOC112273041, LOC112273052, LOC112273233, LOC112273380, LOC112273502, LOC112273527, LOC112274227, LOC112275199, LOC112275224, LOC112275606, LOC112275885, LOC112276157, LOC112276800, LOC112278733, LOC112280369, LOC112281223, LOC112281831, LOC112282001, LOC112283902, LOC112283906, LOC112284099, LOC112284227, LOC112284471, LOC112285230, LOC112285939,
LOC112285991, LOC112287000, LOC112288465, LOC112290963, LOC112291911, LOC112292445, LOC112293093, LOC112293500, LOC112294750, LOC112294838, LOC112295845, Pp3c15_21480, Pp3c21_20320, Pp3c24_16040, Pp3c2_15430

Tocopherol biosynthesis (15):
LOC112273462 LOC112278873 LOC112279064 LOC112279802 LOC112280584 LOC112281506 LOC112284137 LOC112284896 LOC112288826 LOC112289018 LOC112290122 LOC112290576 LOC112292722 LOC112294085 LOC112295124

MapMan bin: Redox homeostasis
Identifier: 10
Child terms with annotated genes: Redox homeostasis > controlled reactive oxygen generation (5); Redox homeostasis > enzymatic reactive oxygen scavenging (24); Redox homeostasis > glutathione-based redox regulation (31); Redox homeostasis > thiol-based redox regulation (52); Redox homeostasis > ascorbate-based redox regulation (40); Redox homeostasis > tocopherol biosynthesis (15)
